Organism: Candidatus Galacturonatibacter soehngenii. Proteins placed by automatic annotation (unreviewed entries).

Other members. Genes: F7O84_13930 (A0A7V7QL51)

Pathway: L-methionine biosynthesis via salvage pathway (amino-acid biosynthesis) in Candidatus Galacturonatibacter soehngenii.
